Organism: Amborella trichopoda
Source: MapMan bin assignment (PLAZA 5.0)

Genes assigned to this bin (2):
- ATR0661G040
- ATR0661G387

MapMan bin: Solute transport > carrier-mediated transport > MOP superfamily > MATE family > metabolite transporter (EDS5)
Identifier: 24.2.4.1.2
Parent bin: Solute transport > carrier-mediated transport > MOP superfamily > MATE family
